Organism: Aurantimonas endophytica. Proteins placed by automatic annotation (unreviewed entries).

Sub-pathway: lipid IV(A) from (3R)-3-hydroxytetradecanoyl-[acyl-carrier-protein] and UDP-N-acetyl-alpha-D-glucosamine
Step 1 of 6: acyl-[acyl-carrier-protein]--UDP-N-acetylglucosamine O-acyltransferase (EC 2.3.1.129). Genes: lpxA (GGR03_000527, A0A7W6HA79)
  a (3R)-hydroxyacyl-[ACP] + UDP-N-acetyl-alpha-D-glucosamine = a UDP-3-O-[(3R)-3-hydroxyacyl]-N-acetyl-alpha-D-glucosamine + holo-[ACP] [RHEA:67812]
Step 2 of 6: UDP-3-O-acyl-N-acetylglucosamine deacetylase (EC 3.5.1.108). Genes: lpxC (GGR03_001347, A0A7W6MNW2)
  a UDP-3-O-[(3R)-3-hydroxyacyl]-N-acetyl-alpha-D-glucosamine + H2O = a UDP-3-O-[(3R)-3-hydroxyacyl]-alpha-D-glucosamine + acetate [RHEA:67816]
Step 6 of 6: tetraacyldisaccharide 4'-kinase (EC 2.7.1.130). Genes: lpxK (GGR03_001955, A0A7W6MPC8)
  a lipid A disaccharide + ATP = a lipid IVA + ADP + H(+) [RHEA:67840]

Pathway: lipid IV(A) biosynthesis (glycolipid biosynthesis) in Aurantimonas endophytica.
